L-threonine biosynthesis in Marchantia polymorpha

Class: Amino-acid biosynthesis. Proteins placed by automatic annotation (unreviewed entries).

Sub-pathway: L-threonine from L-aspartate
Step 1 of 5: aspartate kinase (EC 2.7.2.4); homoserine dehydrogenase (EC 1.1.1.3). Genes: MARPO_0016s0044 (A0A2R6XFU1), MARPO_0016s0043 (A0A2R6XFU2)
  L-aspartate + ATP = 4-phospho-L-aspartate + ADP [RHEA:23776]
  L-homoserine + NADP(+) = L-aspartate 4-semialdehyde + NADPH + H(+) [RHEA:15761]
Step 2 of 5: aspartate-semialdehyde dehydrogenase (EC 1.2.1.11). Genes: MARPO_0086s0044 (A0A2R6WIM8)
  L-aspartate 4-semialdehyde + phosphate + NADP(+) = 4-phospho-L-aspartate + NADPH + H(+) [RHEA:24284]
Step 4 of 5: homoserine kinase (EC 2.7.1.39). Genes: MARPO_0173s0009 (A0A2R6W2N4)
  L-homoserine + ATP = O-phospho-L-homoserine + ADP + H(+) [RHEA:13985]
Step 5 of 5: threonine synthase (EC 4.2.3.1). Genes: MARPO_0035s0120 (A0A2R6X5H8)
  O-phospho-L-homoserine + H2O = L-threonine + phosphate [RHEA:10840]

Not placed at a step:
Other members. Genes: MARPO_0125s0039 (A0A2R6W979)
